MapMan bin: Lipid metabolism > glycerolipid biosynthesis > triacylglycerol > acyl-CoA:diacylglycerol acyltransferase activities > acyl-CoA:diacylglycerol acyltransferase (DGAT1)
Species: Eucalyptus grandis
Database: MapMan bin assignment (PLAZA 5.0)
Identifier: 5.2.3.1.1
Parent bin: Lipid metabolism > glycerolipid biosynthesis > triacylglycerol > acyl-CoA:diacylglycerol acyltransferase activities

Genes assigned to this bin (1):
- LOC104438076 (diacylglycerol O-acyltransferase 1A)
